RNA processing > organelle machinery > pre-RNA splicing > plastidial RNA splicing > splicing factor (HPE1)
Manihot esculenta, MapMan bin assignment (MapMan store resource 540)

Identifier: 16.6.1.1.4
Parent bin: RNA processing > organelle machinery > pre-RNA splicing > plastidial RNA splicing

Genes assigned to this bin (1):
- LOC110616184 (uncharacterized LOC110616184)
